One subsystem of EMBL GEMs Aequorivita capsosiphonis DSM 23843, a genome-scale metabolic model of Aequorivita capsosiphonis DSM 23843: 3 reactions and 1 gene.
The model file names no subsystems; reactions are grouped by the subsystem or pathway that their identifiers have in BiGG, VMH, KEGG or MetaCyc, so a group may be only a fragment of its pathway.

1. Glycerate kinase, EC 2.7.1.31
   ATP + (R)-Glycerate → 3-Phospho-D-glycerate + ADP + H+  (cytosol)

2. Glycolate dehydrogenase (NAD), EC 1.1.1.79
   Glyoxylate + H+ + Nicotinamide adenine dinucleotide - reduced → Glycolate + Nicotinamide adenine dinucleotide  (cytosol)
   Genes: WP_026452447.1

3. Glycolate dehydrogenase (NADP), EC 1.1.1.79
   Glyoxylate + H+ + Nicotinamide adenine dinucleotide phosphate - reduced → Glycolate + Nicotinamide adenine dinucleotide phosphate  (cytosol)
   Genes: WP_026452447.1

Subsystem: Glyoxylate Metabolism